Pathway: Monobactam biosynthesis - Methanobacterium congolense
KEGG pathway mcub00261
Organism: Methanobacterium congolense (Prokaryotes > Archaea > Methanobacteriota > Methanobacterium)
Derived from the reference map by orthology, which does not show that the pathway is active here.
Class: Metabolism > Biosynthesis of other secondary metabolites

Monobactams are beta-lactam antibiotics containing a monocyclic beta-lactam nucleus, which is structurally different from penicillin and cephalosporin core structures with another fused ring. This diagram shows biosynthesis of nocardicin A, a naturally occurring monobactam, via the pentapeptide formed by condensation of L-4-hydroxyphenylglycine (L-pHPG), L-arginine and L-serine. Other naturally occurring monobactams are also shown but the biosynthetic pathway is not yet fully characterized. Sulfazecin and other 3-aminomonobactamic acid derivatives are derived from serine or threonine, and tabtoxinine-beta-lactam is a phytotoxin. Aztreonam, a synthetic monobactam originally isolated as SQ 26,180 from Chromobacterium violaceum, is the first clinically used monobactam.

Reactions
- L-Aspartate => 4-Phospho-L-aspartate. ATP + L-Aspartate <=> ADP + 4-Phospho-L-aspartate (R00480, EC 2.7.2.4). Catalysed by aspartate kinase: lysC (MCBB_0757).
- Pyruvate + L-Aspartate 4-semialdehyde => (2S,4S)-4-Hydroxy-2,3,4,5-tetrahydrodipicolinate. L-Aspartate 4-semialdehyde + Pyruvate <=> (2S,4S)-4-Hydroxy-2,3,4,5-tetrahydrodipicolinate + H2O (R10147, EC 4.3.3.7). Catalysed by 4-hydroxy-tetrahydrodipicolinate synthase: dapA (MCBB_0758).
- (2S,4S)-4-Hydroxy-2,3,4,5-tetrahydrodipicolinate => 2,3,4,5-Tetrahydrodipicolinate. 2,3,4,5-Tetrahydrodipicolinate + NAD+ + H2O <=> (2S,4S)-4-Hydroxy-2,3,4,5-tetrahydrodipicolinate + NADH + H+ (R04198, EC 1.17.1.8). Catalysed by 4-hydroxy-tetrahydrodipicolinate reductase: dapB_1 (MCBB_0759), dapB_3 (MCBB_1136).
- (2S,4S)-4-Hydroxy-2,3,4,5-tetrahydrodipicolinate => 2,3,4,5-Tetrahydrodipicolinate. 2,3,4,5-Tetrahydrodipicolinate + NADP+ + H2O <=> (2S,4S)-4-Hydroxy-2,3,4,5-tetrahydrodipicolinate + NADPH + H+ (R04199, EC 1.17.1.8). Catalysed by 4-hydroxy-tetrahydrodipicolinate reductase: dapB_1, dapB_3.

Other genes on the map
- asd_3 (MCBB_0761): Aspartate-semialdehyde dehydrogenase [K00133; EC 1.2.1.11]
